Solute transport > carrier-mediated transport > CPA superfamily > CPA-1 family > proton:cation antiporter (NHX)
Aegilops tauschii, MapMan bin assignment (PLAZA 5.0)

Identifier: 24.2.8.1.1
Parent bin: Solute transport > carrier-mediated transport > CPA superfamily > CPA-1 family

Genes assigned to this bin (6):
- AET1Gv20229500
- AET2Gv20244300
- AET4Gv20316900
- AET5Gv20438800
- AET5Gv20611800
- AET7Gv20560400
